MapMan bin: Protein modification > phosphorylation > TKL protein kinase superfamily > protein kinase (Extensin)
Species: Setaria viridis
Database: MapMan bin assignment (PLAZA 5.0)
Identifier: 18.4.1.18
Parent bin: Protein modification > phosphorylation > TKL protein kinase superfamily

Genes assigned to this bin (7):
LOC117841544, LOC117846934, LOC117848295, LOC117854505, LOC117857318, LOC117858942, LOC117863335
